Pyridoxal 5'-phosphate salvage in Alaudala cheleensis

Class: Cofactor metabolism. Proteins placed by automatic annotation (unreviewed entries).

Sub-pathway: pyridoxal 5'-phosphate from pyridoxal
Step 1 of 1: pyridoxal kinase (EC 2.7.1.35). Genes: Pdxk (ALACHE_R04082, A0A7L2BGF7)
  pyridoxal + ATP = pyridoxal 5'-phosphate + ADP + H(+) [RHEA:10224]
  pyridoxine + ATP = pyridoxine 5'-phosphate + ADP + H(+) [RHEA:25108]
  pyridoxamine + ATP = pyridoxamine 5'-phosphate + ADP + H(+) [RHEA:25104]

Not placed at a step:
Other members. Genes: Pnpo (ALACHE_R14839, A0A7L2CB51)
